# Cagra.1365s0013 targets

Organism: Capsella grandiflora
Source: PlantRegMap
Method: promoter motif matches that lie in conserved elements or pass the FunTFBS conservation filter

Targets with a functional binding site (FunTFBS) (27):
Cagra.0259s0013, Cagra.0259s0014, Cagra.0316s0071, Cagra.0417s0001, Cagra.0542s0009, Cagra.0686s0016, Cagra.0736s0023, Cagra.0799s0026, Cagra.0860s0010, Cagra.0891s0045, Cagra.0891s0046, Cagra.1062s0040, Cagra.1365s0047, Cagra.1629s0002, Cagra.1655s0030, Cagra.1671s0350, Cagra.1912s0005, Cagra.1968s0131, Cagra.1968s0151, Cagra.2104s0003, Cagra.2213s0001, Cagra.2310s0013, Cagra.2858s0001, Cagra.3745s0019, Cagra.4396s0009,
Cagra.4909s0004, Cagra.4909s0011

Targets with a motif in a conserved element (111):
Cagra.0007s0010, Cagra.0007s0063, Cagra.0026s0031, Cagra.0084s0028, Cagra.0147s0020, Cagra.0147s0021, Cagra.0154s0021, Cagra.0239s0022, Cagra.0263s0021, Cagra.0342s0032, Cagra.0380s0071, Cagra.0430s0041, Cagra.0568s0049, Cagra.0568s0158, Cagra.0605s0007, Cagra.0664s0036, Cagra.0664s0068, Cagra.0664s0069, Cagra.0684s0006, Cagra.0706s0011, Cagra.0824s0049, Cagra.0824s0079, Cagra.0824s0125, Cagra.0887s0002, Cagra.0909s0008,
Cagra.0909s0016, Cagra.0922s0010, Cagra.0990s0001, Cagra.0993s0100, Cagra.1013s0057, Cagra.10221s0010, Cagra.10427s0039, Cagra.1085s0004, Cagra.1183s0006, Cagra.1225s0034, Cagra.1226s0038, Cagra.12428s0015, Cagra.1305s0002, Cagra.13389s0013, Cagra.13578s0004, Cagra.1361s0016, Cagra.1365s0040, Cagra.1393s0006, Cagra.14921s0002, Cagra.1508s0132, Cagra.1535s0021, Cagra.1561s0006, Cagra.1561s0007, Cagra.1561s0056, Cagra.1595s0021,
Cagra.1671s0027, Cagra.1671s0216, Cagra.1671s0217, Cagra.1671s0262, Cagra.1671s0409, Cagra.1744s0001, Cagra.1744s0009, Cagra.1757s0023, Cagra.1772s0007, Cagra.18121s0006, Cagra.1822s0081, Cagra.1961s0053, Cagra.1961s0086, Cagra.1968s0068, Cagra.1968s0112, Cagra.1968s0126, Cagra.2093s0006, Cagra.2104s0009, Cagra.2171s0010, Cagra.2238s0077, Cagra.2240s0005, Cagra.2240s0009, Cagra.2240s0010, Cagra.2306s0026, Cagra.2310s0007,
Cagra.2374s0030, Cagra.2374s0033, Cagra.2374s0070, Cagra.2481s0004, Cagra.2552s0002, Cagra.2552s0017, Cagra.2564s0013, Cagra.2637s0004, Cagra.2637s0021, Cagra.3166s0003, Cagra.3166s0004, Cagra.4222s0005, Cagra.4222s0006, Cagra.4395s0208, Cagra.4396s0065, Cagra.4553s0009, Cagra.4845s0007, Cagra.4960s0002, Cagra.5641s0023, Cagra.5641s0033, Cagra.5647s0004, Cagra.5742s0015, Cagra.6066s0002, Cagra.6133s0033, Cagra.6617s0002,
Cagra.6624s0038, Cagra.6845s0070, Cagra.6845s0071, Cagra.6952s0002, Cagra.6994s0001, Cagra.7526s0027, Cagra.8123s0005, Cagra.8346s0003, Cagra.8563s0002, Cagra.8874s0005, Cagra.8967s0010
